Prostaglandin biosynthesis in Spheniscus mendiculus

Class: Lipid metabolism. Proteins placed by automatic annotation (unreviewed entries).

Member: prostaglandin-E synthase (EC 5.3.99.3). Genes: PTGES2 (FQV24_0002662, A0A8J4IQ34)
  prostaglandin H2 = prostaglandin E2 [RHEA:12893]
  prostaglandin H2 = (12S)-hydroxy-(5Z,8E,10E)-heptadecatrienoate + malonaldehyde [RHEA:48644]
Member. Genes: PTGS1 (FQV24_0001163, A0A8J4I9C3)
  (9Z,12Z)-octadecadienoate + AH2 + O2 = (13S)-hydroxy-(9Z,11E)-octadecadienoate + A + H2O [RHEA:75451]
  (9Z,12Z)-octadecadienoate + AH2 + O2 = (13R)-hydroxy-(9Z,11E)-octadecadienoate + A + H2O [RHEA:75455]
  (9Z,12Z)-octadecadienoate + AH2 + O2 = (9S)-hydroxy-(10E,12Z)-octadecadienoate + A + H2O [RHEA:75459]
  (9Z,12Z)-octadecadienoate + AH2 + O2 = (9R)-hydroxy-(10E,12Z)-octadecadienoate + A + H2O [RHEA:75447]
